A KEGG organism pathway
Organism: Neophocaena asiaeorientalis asiaeorientalis (Yangtze finless porpoise) (Eukaryotes > Animals > Mammals > Artiodactyla)
Projected from a reference pathway through KEGG orthologs, so not all of it need apply to this organism.

Reaction sequence 1:
1. (6Z,9Z,12Z,15Z,18Z,21Z)-Tetracosahexaenoyl-CoA => (2E,6Z,9Z,12Z,15Z,18Z,21Z)-Tetracosaheptaenoyl-CoA. (6Z,9Z,12Z,15Z,18Z,21Z)-Tetracosahexaenoyl-CoA + Oxygen <=> (2E,6Z,9Z,12Z,15Z,18Z,21Z)-Tetracosaheptaenoyl-CoA + Hydrogen peroxide (R07934, EC 1.3.3.6). Catalysed by acyl-CoA oxidase: ACOX3 (112399773), ACOX1 (112410132).
2. (2E,6Z,9Z,12Z,15Z,18Z,21Z)-Tetracosaheptaenoyl-CoA => (3R,6Z,9Z,12Z,15Z,18Z,21Z)-3-Hydroxytetracosahexaenoyl-CoA. (3R,6Z,9Z,12Z,15Z,18Z,21Z)-3-Hydroxytetracosahexaenoyl-CoA <=> (2E,6Z,9Z,12Z,15Z,18Z,21Z)-Tetracosaheptaenoyl-CoA + H2O (R07935, EC 4.2.1.119). Catalysed by (3R)-3-hydroxyacyl-CoA dehydrogenase / 3a,7a,12a-trihydroxy-5b-cholest-24-enoyl-CoA hydratase / enoyl-CoA hydratase 2: HSD17B4 (112398657).
3. (3R,6Z,9Z,12Z,15Z,18Z,21Z)-3-Hydroxytetracosahexaenoyl-CoA => (6Z,9Z,12Z,15Z,18Z,21Z)-3-Oxotetracosahexaenoyl-CoA. (3R,6Z,9Z,12Z,15Z,18Z,21Z)-3-Hydroxytetracosahexaenoyl-CoA + NAD+ <=> (6Z,9Z,12Z,15Z,18Z,21Z)-3-Oxotetracosahexaenoyl-CoA + NADH + H+ (R07936, EC 1.1.1.-). Catalysed by (3R)-3-hydroxyacyl-CoA dehydrogenase / 3a,7a,12a-trihydroxy-5b-cholest-24-enoyl-CoA hydratase / enoyl-CoA hydratase 2: HSD17B4.
4. (6Z,9Z,12Z,15Z,18Z,21Z)-3-Oxotetracosahexaenoyl-CoA => (4Z,7Z,10Z,13Z,16Z,19Z)-Docosahexaenoyl-CoA. (4Z,7Z,10Z,13Z,16Z,19Z)-Docosahexaenoyl-CoA + Acetyl-CoA <=> CoA + (6Z,9Z,12Z,15Z,18Z,21Z)-3-Oxotetracosahexaenoyl-CoA (R07937, EC 2.3.1.16, 2.3.1.176). Catalysed by acetyl-CoA acyltransferase 1: ACAA1 (112407094); sterol carrier protein 2: SCP2 (112395879).
5. New starting compound: (6Z,9Z,12Z,15Z,18Z)-Tetracosapentaenoyl-CoA => (2E,6Z,9Z,12Z,15Z,18Z)-Tetracosahexaenoyl-CoA. (6Z,9Z,12Z,15Z,18Z)-Tetracosapentaenoyl-CoA + Oxygen <=> (2E,6Z,9Z,12Z,15Z,18Z)-Tetracosahexaenoyl-CoA + Hydrogen peroxide (R07950, EC 1.3.3.6). Catalysed by acyl-CoA oxidase: ACOX3, ACOX1.
6. (2E,6Z,9Z,12Z,15Z,18Z)-Tetracosahexaenoyl-CoA => (3R,6Z,9Z,12Z,15Z,18Z)-3-Hydroxytetracosapentaenoyl-CoA. (3R,6Z,9Z,12Z,15Z,18Z)-3-Hydroxytetracosapentaenoyl-CoA <=> (2E,6Z,9Z,12Z,15Z,18Z)-Tetracosahexaenoyl-CoA + H2O (R07951, EC 4.2.1.119). Catalysed by (3R)-3-hydroxyacyl-CoA dehydrogenase / 3a,7a,12a-trihydroxy-5b-cholest-24-enoyl-CoA hydratase / enoyl-CoA hydratase 2: HSD17B4.
7. (3R,6Z,9Z,12Z,15Z,18Z)-3-Hydroxytetracosapentaenoyl-CoA => (6Z,9Z,12Z,15Z,18Z)-3-Oxotetracosapentaenoyl-CoA. (3R,6Z,9Z,12Z,15Z,18Z)-3-Hydroxytetracosapentaenoyl-CoA + NAD+ <=> (6Z,9Z,12Z,15Z,18Z)-3-Oxotetracosapentaenoyl-CoA + NADH + H+ (R07952, EC 1.1.1.-). Catalysed by (3R)-3-hydroxyacyl-CoA dehydrogenase / 3a,7a,12a-trihydroxy-5b-cholest-24-enoyl-CoA hydratase / enoyl-CoA hydratase 2: HSD17B4.
8. (6Z,9Z,12Z,15Z,18Z)-3-Oxotetracosapentaenoyl-CoA => (4Z,7Z,10Z,13Z,16Z)-Docosapentaenoyl-CoA. (4Z,7Z,10Z,13Z,16Z)-Docosapentaenoyl-CoA + Acetyl-CoA <=> CoA + (6Z,9Z,12Z,15Z,18Z)-3-Oxotetracosapentaenoyl-CoA (R07953, EC 2.3.1.16, 2.3.1.176). Catalysed by acetyl-CoA acyltransferase 1: ACAA1; sterol carrier protein 2: SCP2.

Further reactions:
- (4Z,7Z,10Z,13Z,16Z,19Z)-Docosahexaenoyl-CoA => (4Z,7Z,10Z,13Z,16Z,19Z)-Docosahexaenoic acid. (4Z,7Z,10Z,13Z,16Z,19Z)-Docosahexaenoyl-CoA + H2O <=> CoA + (4Z,7Z,10Z,13Z,16Z,19Z)-Docosahexaenoic acid (R08180, EC 3.1.2.2). Catalysed by acyl-coenzyme A thioesterase 1/2/4: ACOT4 (112394893).
- Palmitoyl-CoA => Hexadecanoic acid. Palmitoyl-CoA + H2O <=> CoA + Hexadecanoic acid (R01274, EC 3.1.2.2). Catalysed by acyl-coenzyme A thioesterase 1/2/4: ACOT4; acyl-coenzyme A thioesterase 7: ACOT7 (112406999).
- Palmitoyl-CoA => 3-Oxostearoyl-CoA + CO2 + CoA. Malonyl-CoA + Palmitoyl-CoA <=> 3-Oxostearoyl-CoA + CoA + CO2 (R07758, EC 2.3.1.199). Catalysed by elongation of very long chain fatty acids protein 6: 112397675.
- 3-Oxostearoyl-CoA + NADPH + H+ => NADP+ + 3-Hydroxyoctadecanoyl-CoA. 3-Oxostearoyl-CoA + NADPH + H+ <=> 3-Hydroxyoctadecanoyl-CoA + NADP+ (R07759, EC 1.1.1.330). Catalysed by 17beta-estradiol 17-dehydrogenase / very-long-chain 3-oxoacyl-CoA reductase: HSD17B12 (112402034), 112415346.
- 3-Hydroxyoctadecanoyl-CoA => (2E)-Octadecenoyl-CoA. 3-Hydroxyoctadecanoyl-CoA <=> (2E)-Octadecenoyl-CoA + H2O (R07760, EC 4.2.1.134). Catalysed by very-long-chain (3R)-3-hydroxyacyl-CoA dehydratase: HACD3 (112393169), HACD1 (112402900), HACD4 (112407028), HACD2 (112407283).
- NADPH + H+ + (2E)-Octadecenoyl-CoA => Stearoyl-CoA. (2E)-Octadecenoyl-CoA + NADPH + H+ <=> Stearoyl-CoA + NADP+ (R07761, EC 1.3.1.93). Catalysed by very-long-chain enoyl-CoA reductase: TECR (112414813).
- Stearoyl-CoA => Oleoyl-CoA. Stearoyl-CoA + 2 Ferrocytochrome b5 + Oxygen + 2 H+ <=> Oleoyl-CoA + 2 Ferricytochrome b5 + 2 H2O (R02222, EC 1.14.19.1). Catalysed by stearoyl-CoA desaturase (Delta-9 desaturase): SCD (112393015), SCD5 (112409013).
- Oleoyl-CoA => (9Z)-Octadecenoic acid. Oleoyl-CoA + H2O <=> CoA + (9Z)-Octadecenoic acid (R08176, EC 3.1.2.2). Catalysed by acyl-coenzyme A thioesterase 1/2/4: ACOT4; acyl-coenzyme A thioesterase 7: ACOT7.
- Linoleoyl-CoA => gamma-Linolenoyl-CoA. Linoleoyl-CoA + 2 Ferrocytochrome b5 + Oxygen + 2 H+ <=> gamma-Linolenoyl-CoA + 2 Ferricytochrome b5 + 2 H2O (R03814, EC 1.14.19.3). Catalysed by acyl-CoA 6-desaturase (Delta-6 desaturase): FADS2 (112402052).
- gamma-Linolenoyl-CoA => (6Z,9Z,12Z)-Octadecatrienoic acid. gamma-Linolenoyl-CoA + H2O <=> CoA + (6Z,9Z,12Z)-Octadecatrienoic acid (R08181, EC 3.1.2.2). Catalysed by acyl-coenzyme A thioesterase 1/2/4: ACOT4; acyl-coenzyme A thioesterase 7: ACOT7.
- Linoleoyl-CoA => Linoleate. Linoleoyl-CoA + H2O <=> CoA + Linoleate (R08177, EC 3.1.2.2). Catalysed by acyl-coenzyme A thioesterase 1/2/4: ACOT4; acyl-coenzyme A thioesterase 7: ACOT7.
- (9Z,12Z,15Z)-Octadecatrienoyl-CoA => (6Z,9Z,12Z,15Z)-Octadecatetraenoyl-CoA. (9Z,12Z,15Z)-Octadecatrienoyl-CoA + 2 Ferrocytochrome b5 + Oxygen + 2 H+ <=> (6Z,9Z,12Z,15Z)-Octadecatetraenoyl-CoA + 2 Ferricytochrome b5 + 2 H2O (R07933, EC 1.14.19.3). Catalysed by acyl-CoA 6-desaturase (Delta-6 desaturase): FADS2.
- (9Z,12Z,15Z)-Octadecatrienoyl-CoA => (9Z,12Z,15Z)-Octadecatrienoic acid. (9Z,12Z,15Z)-Octadecatrienoyl-CoA + H2O <=> CoA + (9Z,12Z,15Z)-Octadecatrienoic acid (R08178, EC 3.1.2.2). Catalysed by acyl-coenzyme A thioesterase 1/2/4: ACOT4; acyl-coenzyme A thioesterase 7: ACOT7.
- Oleoyl-CoA => (6Z,9Z)-Octadecadienoyl-CoA. Oleoyl-CoA + 2 Ferrocytochrome b5 + Oxygen + 2 H+ <=> (6Z,9Z)-Octadecadienoyl-CoA + 2 Ferricytochrome b5 + 2 H2O (R12167, EC 1.14.19.3). Catalysed by acyl-CoA 6-desaturase (Delta-6 desaturase): FADS2.
- Stearoyl-CoA => Octadecanoic acid. Stearoyl-CoA + H2O <=> CoA + Octadecanoic acid (R08174, EC 3.1.2.2). Catalysed by acyl-coenzyme A thioesterase 1/2/4: ACOT4; acyl-coenzyme A thioesterase 7: ACOT7.
- Eicosanoyl-CoA => Icosanoic acid. Eicosanoyl-CoA + H2O <=> CoA + Icosanoic acid (R08175, EC 3.1.2.2). Catalysed by acyl-coenzyme A thioesterase 1/2/4: ACOT4.
- (9Z,12Z,15Z,18Z,21Z)-Tetracosapentaenoyl-CoA => (6Z,9Z,12Z,15Z,18Z,21Z)-Tetracosahexaenoyl-CoA. (9Z,12Z,15Z,18Z,21Z)-Tetracosapentaenoyl-CoA + 2 Ferrocytochrome b5 + Oxygen + 2 H+ <=> (6Z,9Z,12Z,15Z,18Z,21Z)-Tetracosahexaenoyl-CoA + 2 Ferricytochrome b5 + 2 H2O (R11110, EC 1.14.19.3). Catalysed by acyl-CoA 6-desaturase (Delta-6 desaturase): FADS2.
- (9Z,12Z,15Z,18Z)-Tetracosatetraenoyl-CoA => (6Z,9Z,12Z,15Z,18Z)-Tetracosapentaenoyl-CoA. (9Z,12Z,15Z,18Z)-Tetracosatetraenoyl-CoA + 2 Ferrocytochrome b5 + Oxygen + 2 H+ <=> (6Z,9Z,12Z,15Z,18Z)-Tetracosapentaenoyl-CoA + 2 Ferricytochrome b5 + 2 H2O (R11111, EC 1.14.19.3). Catalysed by acyl-CoA 6-desaturase (Delta-6 desaturase): FADS2.
- Icosenoyl-CoA => (8Z,11Z)-Icosadienoyl-CoA. Icosenoyl-CoA + 2 Ferrocytochrome b5 + Oxygen + 2 H+ <=> (8Z,11Z)-Icosadienoyl-CoA + 2 Ferricytochrome b5 + 2 H2O (R12168, EC 1.14.19.3). Catalysed by acyl-CoA 6-desaturase (Delta-6 desaturase): FADS2.
- (8Z,11Z)-Icosadienoyl-CoA => (5Z,8Z,11Z)-Icosatrienoyl-CoA. (8Z,11Z)-Icosadienoyl-CoA + 2 Ferrocytochrome b5 + Oxygen + 2 H+ <=> (5Z,8Z,11Z)-Icosatrienoyl-CoA + 2 Ferricytochrome b5 + 2 H2O (R12169, EC 1.14.19.44). Catalysed by acyl-CoA (8-3)-desaturase (Delta-5 desaturase): FADS1 (112402054).
- (11Z,14Z,17Z)-Icosatrienoyl-CoA => (8Z,11Z,14Z,17Z)-Icosatetraenoyl-CoA. (11Z,14Z,17Z)-Icosatrienoyl-CoA + 2 Ferrocytochrome b5 + Oxygen + 2 H+ <=> (8Z,11Z,14Z,17Z)-Icosatetraenoyl-CoA + 2 Ferricytochrome b5 + 2 H2O (R12170, EC 1.14.19.3). Catalysed by acyl-CoA 6-desaturase (Delta-6 desaturase): FADS2.
- (8Z,11Z,14Z,17Z)-Icosatetraenoyl-CoA => (5Z,8Z,11Z,14Z,17Z)-Icosapentaenoyl-CoA. (8Z,11Z,14Z,17Z)-Icosatetraenoyl-CoA + 2 Ferrocytochrome b5 + Oxygen + 2 H+ <=> (5Z,8Z,11Z,14Z,17Z)-Icosapentaenoyl-CoA + 2 Ferricytochrome b5 + 2 H2O (R11060, EC 1.14.19.44). Catalysed by acyl-CoA (8-3)-desaturase (Delta-5 desaturase): FADS1.
- (5Z,8Z,11Z,14Z,17Z)-Icosapentaenoyl-CoA => (5Z,8Z,11Z,14Z,17Z)-Icosapentaenoic acid. (5Z,8Z,11Z,14Z,17Z)-Icosapentaenoyl-CoA + H2O <=> CoA + (5Z,8Z,11Z,14Z,17Z)-Icosapentaenoic acid (R08179, EC 3.1.2.2). Catalysed by acyl-coenzyme A thioesterase 1/2/4: ACOT4.
- (11Z,14Z)-Icosadienoyl-CoA => 8,11,14-Eicosatrienoyl-CoA. (11Z,14Z)-Icosadienoyl-CoA + 2 Ferrocytochrome b5 + Oxygen + 2 H+ <=> 8,11,14-Eicosatrienoyl-CoA + 2 Ferricytochrome b5 + 2 H2O (R12171, EC 1.14.19.3). Catalysed by acyl-CoA 6-desaturase (Delta-6 desaturase): FADS2.
- 8,11,14-Eicosatrienoyl-CoA => Dihomo-gamma-linolenate. 8,11,14-Eicosatrienoyl-CoA + H2O <=> CoA + Dihomo-gamma-linolenate (R08182, EC 3.1.2.2). Catalysed by acyl-coenzyme A thioesterase 1/2/4: ACOT4.
- 8,11,14-Eicosatrienoyl-CoA => Arachidonyl-CoA. 8,11,14-Eicosatrienoyl-CoA + 2 Ferrocytochrome b5 + Oxygen + 2 H+ <=> Arachidonyl-CoA + 2 Ferricytochrome b5 + 2 H2O (R11059, EC 1.14.19.44). Catalysed by acyl-CoA (8-3)-desaturase (Delta-5 desaturase): FADS1.
- Arachidonyl-CoA => Arachidonate. Arachidonyl-CoA + H2O <=> CoA + Arachidonate (R08183, EC 3.1.2.2). Catalysed by acyl-coenzyme A thioesterase 1/2/4: ACOT4.
- Palmitoyl-CoA => Sapienoyl-CoA. Palmitoyl-CoA + 2 Ferrocytochrome b5 + Oxygen + 2 H+ <=> Sapienoyl-CoA + 2 Ferricytochrome b5 + 2 H2O (R12172, EC 1.14.19.3). Catalysed by acyl-CoA 6-desaturase (Delta-6 desaturase): FADS2.
- Palmitoyl-CoA => Palmitoleoyl-CoA. Palmitoyl-CoA + 2 Ferrocytochrome b5 + Oxygen + 2 H+ <=> Palmitoleoyl-CoA + 2 Ferricytochrome b5 + 2 H2O (R12173, EC 1.14.19.1). Catalysed by stearoyl-CoA desaturase (Delta-9 desaturase): SCD, SCD5.

Other genes on the map:
- BAAT (112392644): LOW QUALITY PROTEIN: bile acid-CoA:amino acid N-acyltransferase [K00659; EC 2.3.1.65, 3.1.2.27, 3.1.2.2]
- 112392655: acyl-coenzyme A amino acid N-acyltransferase 2-like [K00659; EC 2.3.1.65, 3.1.2.27, 3.1.2.2]
- ELOVL2 (112412459): elongation of very long chain fatty acids protein 2 [K10205; EC 2.3.1.199]
- ELOVL5 (112406847): elongation of very long chain fatty acids protein 5 [K10244; EC 2.3.1.199]
- ELOVL1 (112399535): elongation of very long chain fatty acids protein 1 [K10247; EC 2.3.1.199]
- ELOVL3 (112393077): elongation of very long chain fatty acids protein 3 [K10248; EC 2.3.1.199]
- ELOVL4 (112407947): elongation of very long chain fatty acids protein 4 [K10249; EC 2.3.1.199]
- ELOVL7 (112413436): elongation of very long chain fatty acids protein 7 [K10250; EC 2.3.1.199]

This pathway is Biosynthesis of unsaturated fatty acids - Neophocaena asiaeorientalis asiaeorientalis (Yangtze finless porpoise).
KEGG pathway nasi01040
Class: Metabolism > Lipid metabolism

Modules complete in this genome:
- Fatty acid elongation in endoplasmic reticulum (M00415)
- beta-Oxidation, peroxisome, VLCFA (M00861)
